Sec pathway in Salinarchaeum Harcht-Bsk1

Genome GCF_000403645.1 (Euryarchaeota); 4 of 9 orthologous groups present.

- SecY, Preprotein translocase subunit SecY (COG0201): L593_RS11210 (WP_020447083.1, 480 aa)
- Srp, Signal recognition particle GTPase Srp/Ffh (COG0541): L593_RS06185 (WP_020446085.1, 471 aa)
- FtsY, Signal recognition particle GTPase FtsY (COG0552): L593_RS07895 (WP_020446422.1, 385 aa)
- Oxa1, Archaeal membrane insertase Oxa1/YidC (COG1422): L593_RS02310 (WP_020445305.1, 308 aa)
Not found in this genome: SecA (COG0653), SecB (COG1952), SecE (COG0690), SecG (COG1314), YidC (COG0706)
